Organism: Brassica oleracea
Source: MapMan bin assignment (PLAZA 5.0)

Genes assigned to this bin (19):
BolC1t00676H, BolC1t02657H, BolC2t07152H, BolC3t13705H, BolC3t14509H, BolC3t14551H, BolC3t21058H, BolC4t23186H, BolC4t23254H, BolC4t25388H, BolC4t27697H, BolC4t27700H, BolC4t27740H, BolC5t29074H, BolC6t37392H, BolC8t46954H, BolC8t50559H, BolC8t52738H, BolC9t59394H

MapMan bin: Vesicle trafficking > post-Golgi trafficking > target membrane fusion > membrane fusion complexes > R-type SNARE longin components > VAMP7-group component
Identifier: 22.3.5.1.5.1
Parent bin: Vesicle trafficking > post-Golgi trafficking > target membrane fusion > membrane fusion complexes > R-type SNARE longin components
